# GTF3C5
Organism: Homo sapiens
Evidence: text mining, prediction, high-throughput screens or automatic expansion of pathway diagrams; not curated as such by hand
Identifier: Q9Y5Q8
Protein name: General transcription factor 3C polypeptide 5

Text-mined or predicted regulation:
E2F4 (Transcription factor E2F4) regulates transcription of GTF3C5 [HTRIdb, PAZAR, DoRothEA confidence D; PMID 17531812]
Transcription factors without a cited paper, each regulates transcription of GTF3C5: CEBPZ, SP2, ZNF24 [ReMap, DoRothEA confidence D]; CTCF [ENCODE-proximal, PAZAR, DoRothEA confidence D]; E2F1, EGR1, ETS1, FOS, TFAP2C, ZNF263 [PAZAR, DoRothEA confidence D]; IRF3 [ARACNe-GTEx, ReMap, DoRothEA confidence C]; NFYA, NFYB [ENCODE-proximal]